Type IV secretion system in Parageobacillus thermoglucosidasius NCIMB 11955

Genome GCF_001700985.1 (Bacilli); 3 of 18 orthologous groups present.

- VirB4, Type IV secretion system ATPase VirB4 (COG3451): BCV53_RS19680 (WP_042385856.1, 617 aa)
- VirD4, Type IV secretion/DNA transfer system ATPase VirD4/TraG/TraD (COG3505): BCV53_RS19605 (WP_042385888.1, 711 aa)
- TraF, Type IV secretion/DNA transfer system protease TraF (COG4959): BCV53_RS12005 (WP_042384854.1, 182 aa)
Not found in this genome: VirB1 (COG6031), VirB2 (COG3838), VirB3 (COG3702), VirB5 (COG6032), VirB6 (COG3704), VirB7 (COG6033), VirB8 (COG3736), VirB9 (COG3504), VirB10 (COG2948), VirB11 (COG0630), VirD2 (COG3843), VirJ (COG3946), TrbD (COG5268), TrbF (COG3701), TrbL (COG3846)
